Organism: Paracidovorax anthurii. Proteins placed by automatic annotation (unreviewed entries).

Other members. Genes: acpP (AX018_101919, A0A328Z9F7)

Pathway: KDO(2)-lipid A biosynthesis (glycolipid biosynthesis) in Paracidovorax anthurii.
